# DNA damage response > base excision repair (BER) > formamidopyrimidine-DNA glycosylase (FPG1)

Organism: Chenopodium quinoa
Source: MapMan bin assignment (MapMan store resource 546)

Genes assigned to this bin (2):
- aur62011503-ra
- aur62016319-ra

Identifier: 14.5.1
Parent bin: DNA damage response > base excision repair (BER)
